Organism: Solanum tuberosum
Source: MapMan bin assignment (Mercator4 v7, UniTato)

Genes assigned to this bin (1):
- Soltu.DM.01G032530

MapMan bin: Protein biosynthesis > ribosome biogenesis > rRNA maturation > rRNA methylation > rRNA adenosine dimethylase *(PFC)
Identifier: 17.1.1.10.2
Parent bin: Protein biosynthesis > ribosome biogenesis > rRNA maturation > rRNA methylation
